Organism: Rhizoctonia solani. Proteins placed by automatic annotation (unreviewed entries).

Sub-pathway: L-homocysteine from S-adenosyl-L-homocysteine
Step 1 of 1: adenosylhomocysteinase (EC 3.13.2.1). Genes: RSOLAG22IIIB_04442 (A0A0K6FXQ1)
  S-adenosyl-L-homocysteine + H2O = L-homocysteine + adenosine [RHEA:21708]

Pathway: L-homocysteine biosynthesis (amino-acid biosynthesis) in Rhizoctonia solani.
